A KEGG organism pathway
Organism: Svornostia abyssi (Prokaryotes > Bacteria > Actinomycetota > Svornostia)
The steps and any description are KEGG's general ones. This genome's genes are matched to them by orthology.

[Genes]
* LRS13_11880: undecaprenyl/decaprenyl-phosphate alpha-N-acetylglucosaminyl 1-phosphate transferase [K02851; EC 2.7.8.33, 2.7.8.35]

The pathway described above: O-Antigen repeat unit biosynthesis - Svornostia abyssi
KEGG pathway pbaj00542
Class: Metabolism > Glycan biosynthesis and metabolism
